Phosphatidylethanolamine biosynthesis in Drosophila albomicans

Class: Phospholipid metabolism. Proteins placed by automatic annotation (unreviewed entries).

Sub-pathway: phosphatidylethanolamine from CDP-diacylglycerol
Step 2 of 2: phosphatidylserine decarboxylase (EC 4.1.1.65). Genes: LOC117574178 (A0A6P8ZBD1)
  a 1,2-diacyl-sn-glycero-3-phospho-L-serine + H(+) = a 1,2-diacyl-sn-glycero-3-phosphoethanolamine + CO2 [RHEA:20828]
